Pathway: Relaxin signaling pathway - Pteropus vampyrus (large flying fox)
KEGG pathway pvp04926
Organism: Pteropus vampyrus (large flying fox) (Eukaryotes > Animals > Mammals > Chiroptera)
Genes are placed on KEGG's reference pathway by orthology. The organism may not use every step.
Class: Organismal Systems > Endocrine system

Human relaxin-2 ("relaxin"), originally identified as a peptidic hormone of pregnancy, is now known to exert a range of pleiotropic effects including vasodilatory, anti-fibrotic and angiogenic effects in both males and females. It belongs to the so-called relaxin peptide family which includes the insulin-like peptides INSL3 and INSL5, and relaxin-3 (H3) as well as relaxin. INSL3 has clearly defined specialist roles in male and female reproduction, relaxin-3 is primarily a neuropeptide involved in stress and metabolic control, and INSL5 is widely distributed particularly in the gastrointestinal tract. These members of relaxin peptide family exert such effects binding to different kinds of receptors, classified as relaxin family peptide (RXFP) receptors: RXFP1, RXFP2, RXFP3, and RXFP4. These G protein-coupled receptors predominantly bind relaxin, INSL3, relaxin-3, and INSL-5, respectively. RXFP1 activates a wide spectrum of signaling pathways to generate second messengers that include cAMP and nitric oxide, whereas RXFP2 activates a subset of these pathways. Both RXFP3 and RXFP4 inhibit cAMP production, and RXFP3 activate MAP kinases.

Interactions and regulation (reference wiring, genes placed by orthology):
Key: -> activation, -| inhibition, => induced expression, =| repressed expression, --- binding, -+- dissociation, ..> indirect effect, -/- lost interaction, ... state change.
RLN2 -> RXFP1
RXFP1 --- GNAO1; 105296083 [GNAS]; GNAI3/GNAI2/GNAI1
GNAO1 -| ADCY5
GNAO1 --- GNB1 group (GNB1, GNB2, GNB3, GNB4, GNB5, GNG2, GNG3, GNG4, GNG5, GNG8, GNG10, GNG11, GNG14, GNG12, GNG13, GNGT1, GNGT2, 105310269 [GNG7])
ADCY5 -> 3',5'-Cyclic AMP
3',5'-Cyclic AMP -> PRKACB/PRKACA
PRKACB/PRKACA -> CREB1 group (CREB1, ATF2, ATF4, CREB3L4, CREB3L3, CREB3L1, CREB3, CREB3L2, ATF6B, 105293217 [CREB5]); NFKBIA (phosphorylation)
CREB1 group => VEGFA group (VEGFA, VEGFB, VEGFC, VEGFD)
NFKBIA -+- NFKB1/RELA
NFKB1/RELA => VEGFA group; NOS2; MMP2/MMP9
GNB1 group -> PIK3CD group (PIK3CD, PIK3CA, PIK3CB, PIK3R2, PIK3R1, 105297140 [PIK3R1_2_3])
PIK3CD group -> Phosphatidylinositol-3,4,5-trisphosphate
PIK3CD group -> RAF1 (indirect effect)
Phosphatidylinositol-3,4,5-trisphosphate -> AKT1/AKT3/105300159 [AKT]; PRKCZ
PRKCZ -> ADCY5 (indirect effect)
AKT1/AKT3/105300159 [AKT] -> NOS3 (phosphorylation)
NOS3 -> Nitric oxide
Nitric oxide => 105297437 [MMP1]; MMP9; MMP2; MMP13 (indirect effect)
Nitric oxide -| SMAD2
SMAD2 => ACTA2; COL1A2 group (COL1A2, COL1A1, COL3A1, COL4A4, COL4A6, COL4A2, COL4A3, COL4A1, 105296119 [COL4A])
RAF1 -> MAP2K1/MAP2K2 (phosphorylation)
MAP2K1/MAP2K2 -> MAPK1/MAPK3 (phosphorylation)
MAPK1/MAPK3 => VEGFA group; MMP2/MMP9; NOS1 (indirect effect)
105296083 [GNAS] -> ADCY5
105296083 [GNAS] --- GNB1 group
GNAI3/GNAI2/GNAI1 --- GNB1 group
MMP2 -> EDN1
EDN1 -> 105288995 [EDNRB]
105288995 [EDNRB] --- GNAO1; GNAI3/GNAI2/GNAI1
MMP9 -> EDN1
NOS1 -> Nitric oxide
NOS2 -> Nitric oxide
TGFB1 -> the complex of TGFBR1 + TGFBR2
the complex of TGFBR1 + TGFBR2 -> SMAD2
RLN2 -> RXFP2
RXFP2 --- GNAO1; 105296083 [GNAS]
GNAO1 -| ADCY2 group (ADCY2, ADCY3, ADCY4, ADCY5, ADCY6, ADCY7, ADCY8, ADCY9, 105308299 [ADCY1])
ADCY2 group -> 3',5'-Cyclic AMP
105296083 [GNAS] -> ADCY2 group
INSL3 -> RXFP2
RLN3 -> RXFP3
RXFP3 --- GNAO1; GNAI3/GNAI2/GNAI1; ARRB1/ARRB2
RXFP3 -> 105306141 [EGFR] (indirect effect)
GNB1 group -> PLCB3 group (PLCB3, PLCB2, PLCB4, PLCB1)
PLCB3 group -> PRKCA (indirect effect)
PRKCA -> NFKBIA (indirect effect)
PRKCA -> MAP2K4/MAP2K7; HRAS/KRAS/NRAS
HRAS/KRAS/NRAS -> RAF1
MAPK1/MAPK3 -> JUN/FOS
MAP2K4/MAP2K7 -> MAPK14/MAPK13/105308283 [P38]; MAPK8/MAPK10/MAPK9 (phosphorylation)
MAPK8/MAPK10/MAPK9 -> JUN/FOS (phosphorylation)
MAPK14/MAPK13/105308283 [P38] -> JUN/FOS (phosphorylation)
PIK3CD group -> SRC
SRC -> SHC1 group (SHC1, SHC2, SHC3, SHC4)
SHC1 group -> SOS1/SOS2
SOS1/SOS2 -> HRAS/KRAS/NRAS
GNAI3/GNAI2/GNAI1 -| ADCY2 group
105306141 [EGFR] -> GRB2
GRB2 -> SHC1 group
INSL5 -> RXFP4
RXFP4 --- GNAO1; GNAI3/GNAI2/GNAI1; GNA15
GNA15 -> PLCB3 group
PLCB3 group -> D-myo-Inositol 1,4,5-trisphosphate; Diacylglycerol

Genes:
RLN2 (105303173): prorelaxin H2 [K21998]
RXFP1 (105294498): LOW QUALITY PROTEIN: relaxin receptor 1 [K04306]
GNAO1 (105292074): guanine nucleotide-binding protein G(o) subunit alpha [K04534]
GNAI3 (105297202): guanine nucleotide-binding protein G(k) subunit alpha [K04630]
GNAI2 (105295155): guanine nucleotide-binding protein G(i) subunit alpha-2 [K04630]
GNAI1 (105295517): guanine nucleotide-binding protein G(i) subunit alpha-1 [K04630]
105296083: neuroendocrine secretory protein 55-like [K04632]
GNB1 (105303584): guanine nucleotide-binding protein G(I)/G(S)/G(T) subunit beta-1 [K04536]
GNB2 (105299738): guanine nucleotide-binding protein G(I)/G(S)/G(T) subunit beta-2 [K04537]
GNB3 (105295952): guanine nucleotide-binding protein G(I)/G(S)/G(T) subunit beta-3 [K07825]
GNB4 (105307521): guanine nucleotide-binding protein subunit beta-4 [K04538]
GNB5 (105288758): guanine nucleotide-binding protein subunit beta-5 [K04539]
GNG2 (105309385): guanine nucleotide-binding protein G(I)/G(S)/G(O) subunit gamma-2 [K07826]
GNG3 (105297807): guanine nucleotide-binding protein G(I)/G(S)/G(O) subunit gamma-3 isoform X2 [K04540]
GNG4 (105302718): guanine nucleotide-binding protein G(I)/G(S)/G(O) subunit gamma-4 isoform X1 [K04541]
GNG5 (105289068): guanine nucleotide-binding protein G(I)/G(S)/G(O) subunit gamma-5 [K04542]
105310269: guanine nucleotide-binding protein G(I)/G(S)/G(O) subunit gamma-7 [K04543]
GNG8 (111744611): guanine nucleotide-binding protein G(I)/G(S)/G(O) subunit gamma-8 [K04544]
GNG10 (105307968): guanine nucleotide-binding protein G(I)/G(S)/G(O) subunit gamma-10 [K04545]
GNG11 (105294373): guanine nucleotide-binding protein G(I)/G(S)/G(O) subunit gamma-11 [K04546]
GNG14 (105307158): putative guanine nucleotide-binding protein G(I)/G(S)/G(O) subunit gamma-14 [K04347]
GNG12 (105295886): guanine nucleotide-binding protein G(I)/G(S)/G(O) subunit gamma-12 [K04347]
GNG13 (105303281): guanine nucleotide-binding protein G(I)/G(S)/G(O) subunit gamma-13 isoform X4 [K04547]
GNGT1 (105294383): guanine nucleotide-binding protein G(T) subunit gamma-T1 [K04548]
GNGT2 (105307274): guanine nucleotide-binding protein G(I)/G(S)/G(O) subunit gamma-T2 [K04549]
ADCY5 (105288850): adenylate cyclase type 5 [K08045; EC 4.6.1.1]
PRKACB (105289063): cAMP-dependent protein kinase catalytic subunit beta isoform X1 [K04345; EC 2.7.11.11]
PRKACA (105308501): cAMP-dependent protein kinase catalytic subunit alpha [K04345; EC 2.7.11.11]
CREB1 (105298404): cyclic AMP-responsive element-binding protein 1 isoform X1 [K05870]
ATF2 (105290195): cyclic AMP-dependent transcription factor ATF-2 [K04450]
ATF4 (105298070): cyclic AMP-dependent transcription factor ATF-4 [K04374]
CREB3L4 (105296460): cyclic AMP-responsive element-binding protein 3-like protein 4 [K09048]
CREB3L3 (105306745): cyclic AMP-responsive element-binding protein 3-like protein 3 [K09048]
CREB3L1 (105290070): cyclic AMP-responsive element-binding protein 3-like protein 1 isoform X1 [K09048]
CREB3 (105306466): cyclic AMP-responsive element-binding protein 3 isoform X1 [K09048]
CREB3L2 (105291624): cyclic AMP-responsive element-binding protein 3-like protein 2 [K09048]
105293217: cyclic AMP-responsive element-binding protein 5 [K09047]
ATF6B (105305286): cyclic AMP-dependent transcription factor ATF-6 beta isoform X1 [K09049]
VEGFA (105288488): vascular endothelial growth factor A isoform X1 [K05448]
VEGFB (105297988): vascular endothelial growth factor B [K16858]
VEGFC (105299636): vascular endothelial growth factor C [K05449]
VEGFD (105293998): vascular endothelial growth factor D [K05449]
NFKBIA (105303182): NF-kappa-B inhibitor alpha [K04734]
NFKB1 (105293029): nuclear factor NF-kappa-B p105 subunit isoform X1 [K02580]
RELA (105297999): transcription factor p65 [K04735]
NOS2 (105291934): nitric oxide synthase, inducible [K13241; EC 1.14.13.39]
PIK3CD (105307215): phosphatidylinositol 4,5-bisphosphate 3-kinase catalytic subunit delta isoform isoform X1 [K00922; EC 2.7.1.153]
PIK3CA (105307575): phosphatidylinositol 4,5-bisphosphate 3-kinase catalytic subunit alpha isoform [K00922; EC 2.7.1.153]
PIK3CB (105308956): phosphatidylinositol 4,5-bisphosphate 3-kinase catalytic subunit beta isoform isoform X2 [K00922; EC 2.7.1.153]
PIK3R2 (105296605): phosphatidylinositol 3-kinase regulatory subunit beta [K02649]
105297140: phosphatidylinositol 3-kinase regulatory subunit gamma isoform X1 [K02649]
PIK3R1 (105299371): phosphatidylinositol 3-kinase regulatory subunit alpha isoform X3 [K02649]
PRKCZ (105303610): LOW QUALITY PROTEIN: protein kinase C zeta type [K18952; EC 2.7.11.13]
RAF1 (105299021): RAF proto-oncogene serine/threonine-protein kinase isoform X1 [K04366; EC 2.7.11.1]
MAP2K1 (105309827): dual specificity mitogen-activated protein kinase kinase 1 isoform X1 [K04368; EC 2.7.12.2]
MAP2K2 (105306744): dual specificity mitogen-activated protein kinase kinase 2 [K04369; EC 2.7.12.2]
MAPK1 (105289326): mitogen-activated protein kinase 1 isoform X2 [K04371; EC 2.7.11.24]
MAPK3 (105304566): mitogen-activated protein kinase 3 isoform X1 [K04371; EC 2.7.11.24]
MMP2 (105292047): 72 kDa type IV collagenase [K01398; EC 3.4.24.24]
MMP9 (105298192): matrix metalloproteinase-9 [K01403; EC 3.4.24.35]
AKT1 (105303899): RAC-alpha serine/threonine-protein kinase [K04456; EC 2.7.11.1]
105300159: RAC-beta serine/threonine-protein kinase isoform X2 [K04456; EC 2.7.11.1]
AKT3 (105298702): RAC-gamma serine/threonine-protein kinase isoform X1 [K04456; EC 2.7.11.1]
NOS3 (105303769): nitric oxide synthase, endothelial [K13242; EC 1.14.13.39]
NOS1 (105289401): LOW QUALITY PROTEIN: nitric oxide synthase, brain [K13240; EC 1.14.13.39]
EDN1 (105293961): endothelin-1 [K16366]
105288995: endothelin receptor type B [K04198]
105297437: interstitial collagenase [K01388; EC 3.4.24.7]
MMP13 (105297439): collagenase 3 [K07994; EC 3.4.24.-]
TGFB1 (105307945): transforming growth factor beta-1 [K13375]
TGFBR1 (105296245): TGF-beta receptor type-1 isoform X1 [K04674; EC 2.7.11.30]
TGFBR2 (105292451): TGF-beta receptor type-2 isoform X1 [K04388; EC 2.7.11.30]
SMAD2 (105292640): mothers against decapentaplegic homolog 2 isoform X3 [K04500]
ACTA2 (105293137): actin, aortic smooth muscle [K12313]
COL1A2 (105294361): collagen alpha-2(I) chain [K06236]
COL1A1 (105295430): collagen alpha-1(I) chain [K06236]
COL3A1 (105289568): collagen alpha-1(III) chain [K19720]
COL4A4 (105294766): collagen alpha-4(IV) chain [K06237]
COL4A6 (105296151): collagen alpha-6(IV) chain [K06237]
COL4A2 (105301331): collagen alpha-2(IV) chain isoform X1 [K06237]
COL4A3 (105294764): collagen alpha-3(IV) chain [K06237]
COL4A1 (105301330): collagen alpha-1(IV) chain [K06237]
105296119: collagen alpha-5(IV) chain isoform X1 [K06237]
INSL3 (105296613): insulin-like 3 [K21999]
RXFP2 (105306580): LOW QUALITY PROTEIN: relaxin receptor 2 [K04307]
RLN3 (105308515): relaxin-3 [K22000]
RXFP3 (105289721): relaxin-3 receptor 1 [K08397]
105308299: adenylate cyclase type 1-like [K08041; EC 4.6.1.1]
ADCY2 (105299581): adenylate cyclase type 2 [K08042; EC 4.6.1.1]
ADCY3 (105289813): adenylate cyclase type 3 [K08043; EC 4.6.1.1]
ADCY4 (105309400): adenylate cyclase type 4 [K08044; EC 4.6.1.1]
ADCY6 (105297518): adenylate cyclase type 6 isoform X1 [K08046; EC 4.6.1.1]
ADCY7 (105292087): adenylate cyclase type 7 isoform X1 [K08047; EC 4.6.1.1]
ADCY8 (105301250): adenylate cyclase type 8 [K08048; EC 4.6.1.1]
ADCY9 (105303095): adenylate cyclase type 9 [K08049; EC 4.6.1.1]
PLCB3 (105297846): 1-phosphatidylinositol 4,5-bisphosphate phosphodiesterase beta-3 [K05858; EC 3.1.4.11]
PLCB2 (105288781): 1-phosphatidylinositol 4,5-bisphosphate phosphodiesterase beta-2 [K05858; EC 3.1.4.11]
PLCB4 (105298737): 1-phosphatidylinositol 4,5-bisphosphate phosphodiesterase beta-4 isoform X1 [K05858; EC 3.1.4.11]
PLCB1 (105299444): 1-phosphatidylinositol 4,5-bisphosphate phosphodiesterase beta-1 [K05858; EC 3.1.4.11]
PRKCA (105297702): protein kinase C alpha type isoform X1 [K02677; EC 2.7.11.13]
MAP2K4 (105291271): dual specificity mitogen-activated protein kinase kinase 4 isoform X4 [K04430; EC 2.7.12.2]
MAP2K7 (105307700): dual specificity mitogen-activated protein kinase kinase 7 [K04431; EC 2.7.12.2]
105308283: mitogen-activated protein kinase 11 isoform X2 [K04441; EC 2.7.11.24]
MAPK14 (105301035): mitogen-activated protein kinase 14 isoform X1 [K04441; EC 2.7.11.24]
MAPK13 (105301036): mitogen-activated protein kinase 13 [K04441; EC 2.7.11.24]
MAPK8 (105288933): mitogen-activated protein kinase 8 isoform X1 [K04440; EC 2.7.11.24]
MAPK10 (105289628): mitogen-activated protein kinase 10 [K04440; EC 2.7.11.24]
MAPK9 (105299978): mitogen-activated protein kinase 9 isoform X1 [K04440; EC 2.7.11.24]
JUN (105303436): transcription factor AP-1 [K04448]
FOS (105299213): proto-oncogene c-Fos [K04379]
HRAS (105305933): GTPase HRas isoform X1 [K02833]
KRAS (105294059): GTPase KRas isoform X2 [K07827]
NRAS (105296550): GTPase NRas isoform X1 [K07828]
SRC (105296513): proto-oncogene tyrosine-protein kinase Src [K05704; EC 2.7.10.2]
SHC1 (105296379): SHC-transforming protein 1 isoform X3 [K06279]
SHC2 (105302278): SHC-transforming protein 2 [K17447]
SHC3 (105300265): SHC-transforming protein 3 [K17448]
SHC4 (105288811): SHC-transforming protein 4 [K17449]
SOS1 (105292949): son of sevenless homolog 1 isoform X1 [K03099]
SOS2 (105309535): son of sevenless homolog 2 [K03099]
ARRB1 (105297636): beta-arrestin-1 isoform X2 [K04439]
ARRB2 (105291748): beta-arrestin-2 isoform X1 [K04439]
105306141: epidermal growth factor receptor-like [K04361; EC 2.7.10.1]
GRB2 (105293353): growth factor receptor-bound protein 2 isoform X1 [K04364]
INSL5 (105298369): insulin-like peptide INSL5 [K22001]
RXFP4 (105296353): relaxin-3 receptor 2 [K08398]
GNA15 (105300437): guanine nucleotide-binding protein subunit alpha-15 [K04637]

Compounds on the reference map, across all species:
Calcium cation; Diacylglycerol; Nitric oxide; 3',5'-Cyclic AMP; D-myo-Inositol 1,4,5-trisphosphate; Phosphatidylinositol-3,4,5-trisphosphate

Related pathways:
MAPK signaling pathway; Calcium signaling pathway; cAMP signaling pathway; NF-kappa B signaling pathway; PI3K-Akt signaling pathway; Vascular smooth muscle contraction; TGF-beta signaling pathway; VEGF signaling pathway
